ABC transporters - Treponema pallidum subsp. pallidum Nichols
KEGG pathway tpw02010
Organism: Treponema pallidum subsp. pallidum Nichols (Prokaryotes > Bacteria > Spirochaetota > Treponema)
Projected from a reference pathway through KEGG orthologs, so not all of it need apply to this organism.
Only part of this genome's gene assignments is listed here.
Class: Environmental Information Processing > Membrane transport

The ATP-binding cassette (ABC) transporters form one of the largest known protein families, and are widespread in bacteria, archaea, and eukaryotes. They couple ATP hydrolysis to active transport of a wide variety of substrates such as ions, sugars, lipids, sterols, peptides, proteins, and drugs. The structure of a prokaryotic ABC transporter usually consists of three components; typically two integral membrane proteins each having six transmembrane segments, two peripheral proteins that bind and hydrolyze ATP, and a periplasmic (or lipoprotein) substrate-binding protein. Many of the genes for the three components form operons as in fact observed in many bacterial and archaeal genomes. On the other hand, in a typical eukaryotic ABC transporter, the membrane spanning protein and the ATP-binding protein are fused, forming a multi-domain protein with the membrane-spanning domain (MSD) and the nucleotide-binding domain (NBD).

[Interactions and regulation (reference wiring, genes placed by orthology)]
* Key: -> activation, -| inhibition, => induced expression, =| repressed expression, --- binding, -+- dissociation, ..> indirect effect, -/- lost interaction, ... state change.
* Spermidine/Putrescine is linked to the complex of potA + potB + potC + potD (relation type not given)
* Lipoprotein is linked to lolE1/lolE2 (relation type not given)
* Maltose/Maltodextrin is linked to TPANIC_0804 [msmX] (relation type not given)
* Galactose oligosaccharide/Cyclomaltodextrin/Maltodextrin is linked to TPANIC_0804 [msmX] (relation type not given)
* Melibiose/Raffinose/Isomaltotriose is linked to TPANIC_0804 [msmX] (relation type not given)
* Mannitol/D-Sorbitol is linked to TPANIC_0804 [msmX] (relation type not given)
* D-Methionine is linked to the complex of metN + metI + tpn32 (relation type not given)
* Sucrose/Maltose/alpha,alpha-Trehalose is linked to TPANIC_0804 [msmX] (relation type not given)
* Cellobiose is linked to TPANIC_0804 [msmX] (relation type not given)
* alpha-1,5-L-Arabinobiose/alpha-1,5-L-Arabinotriose/alpha-1,5-L-Arabinotetraose is linked to TPANIC_0804 [msmX] (relation type not given)
* Chitobiose is linked to TPANIC_0804 [msmX] (relation type not given)
* D-Glucose/D-Mannose is linked to TPANIC_0804 [msmX] (relation type not given)
* Adenosine/Inosine/Uridine is linked to tmpC (relation type not given)
* Zinc cation is linked to the complex of znuC + znuB + znuA (relation type not given)
* Zinc cation/Manganese/Fe2+ is linked to the complex of troB + troD + troC + troA (relation type not given)
* Methyl beta-D-galactoside is linked to the complex of mglA + mglC + TPANIC_0545 [mglB] (relation type not given)
* Biotin is linked to the complex of cbiO + bioY (relation type not given)
* Biotin is linked to bioY (relation type not given)
* Riboflavin is linked to the complex of TPANIC_0298 [rfuA] + TPANIC_0301 [rfuC] + TPANIC_0302 [rfuD] (relation type not given)

[Genes]
* metN (TPANIC_0120): D-methionine transport system ATP-binding protein [K02071]
* metI (TPANIC_0119): D-methionine transport system permease protein [K02072]
* tpn32 (TPANIC_0821): D-methionine transport system substrate-binding protein [K02073]
* bioY (TPANIC_0228): biotin transport system substrate-specific component [K03523]
* tmpC (TPANIC_0319): basic membrane protein A and related proteins [K07335]
* lolE1 (TPANIC_0580): lipoprotein-releasing system permease protein [K09808]
* lolE2 (TPANIC_0582): lipoprotein-releasing system permease protein [K09808]
* znuA (TPANIC_0034): zinc transport system substrate-binding protein [K09815]
* znuB (TPANIC_0036): zinc transport system permease protein [K09816]
* znuC (TPANIC_0035): zinc transport system ATP-binding protein [K09817; EC 7.2.2.20]
* TPANIC_0804: sugar ABC superfamily ATP binding cassette transporter, ABC protein [K10112; EC 7.5.2.-]
* TPANIC_0545: sugar ABC superfamily ATP binding cassette transporter, binding protein [K10540]
* mglC (TPANIC_0686): methyl-galactoside transport system permease protein [K10541]
* mglA (TPANIC_0685): methyl-galactoside transport system ATP-binding protein [K10542; EC 7.5.2.11]
* potD (TPANIC_0655): spermidine/putrescine transport system substrate-binding protein [K11069]
* potC (TPANIC_0654): spermidine/putrescine transport system permease protein [K11070]
* potB (TPANIC_0653): spermidine/putrescine transport system permease protein [K11071]
* potA (TPANIC_0652): spermidine/putrescine transport system ATP-binding protein [K11072; EC 7.6.2.11]
* troA (TPANIC_0163): manganese/zinc/iron transport system substrate-binding protein [K11707]
* troC (TPANIC_0165): manganese/zinc/iron transport system permease protein [K11708]
* troD (TPANIC_0166): manganese/zinc/iron transport system permease protein [K11709]
* troB (TPANIC_0164): manganese/zinc/iron transport system ATP- binding protein [K11710; EC 7.2.2.5]
* cbiO (TPANIC_0227): biotin transport system ATP-binding protein [K16784; EC 7.6.2.-]
* TPANIC_0298: riboflavin transport system substrate-binding protein [K23510]
* TPANIC_0301: riboflavin transport system permease protein [K23511]
* TPANIC_0302: riboflavin transport system permease protein [K23512]
